# Fructose and mannose metabolism - Parabacteroides sp. CT06
KEGG pathway parc00051
Organism: Parabacteroides sp. CT06 (Prokaryotes > Bacteria > Bacteroidota > Parabacteroides)
The steps and any description are KEGG's general ones. This genome's genes are matched to them by orthology.
Class: Metabolism > Carbohydrate metabolism

GDP-Man biosynthesis, Man => GDP-Man (module M01015, complete in this genome)
Step 1: D-Mannose => D-Mannose 6-phosphate. ATP + D-Mannose <=> ADP + D-Mannose 6-phosphate (R01326, EC 2.7.1.1). Catalysed by hexokinase: CI960_09965.
Step 2: D-Mannose 6-phosphate <=> D-Mannose 1-phosphate (R01818, EC 5.4.2.8). Catalysed by phosphomannomutase: glmM (CI960_06175).
Step 3: D-Mannose 1-phosphate => GDP-mannose. GTP + D-Mannose 1-phosphate <=> Diphosphate + GDP-mannose (R00885, EC 2.7.7.13). Catalysed by mannose-1-phosphate guanylyltransferase: CI960_22525, CI960_06820.

GDP-L-Fuc biosynthesis, GDP-Man => GDP-L-Fuc (module M01016, complete in this genome)
Step 1: GDP-mannose => GDP-4-dehydro-6-deoxy-D-mannose. GDP-mannose <=> GDP-4-dehydro-6-deoxy-D-mannose + H2O (R00888, EC 4.2.1.47). Catalysed by GDPmannose 4,6-dehydratase: gmd (CI960_06805), gmd (CI960_07210).
Step 2: GDP-4-dehydro-6-deoxy-D-mannose => GDP-L-fucose. GDP-L-fucose + NADP+ <=> GDP-4-dehydro-6-deoxy-D-mannose + NADPH + H+ (R05692, EC 1.1.1.271). Catalysed by GDP-L-fucose synthase: CI960_06810, CI960_07205.

Further reactions
  D-Fructose 6-phosphate <=> D-Mannose 6-phosphate. D-Mannose 6-phosphate <=> D-Fructose 6-phosphate (R00772, EC 5.3.1.8). Catalysed by mannose-6-phosphate isomerase: CI960_05675.
  D-Fructose => D-Fructose 6-phosphate. ATP + D-Fructose <=> ADP + D-Fructose 6-phosphate (R00760, EC 2.7.1.1, 2.7.1.4). Catalysed by hexokinase: CI960_09965; fructokinase: CI960_22965, CI960_11660, CI960_20740.
  D-Fructose 6-phosphate => D-Fructose 1,6-bisphosphate. ATP + D-Fructose 6-phosphate <=> ADP + D-Fructose 1,6-bisphosphate (R00756, EC 2.7.1.11). Catalysed by 6-phosphofructokinase 1: pfkA (CI960_00605), pfkA (CI960_01845); ATP-dependent phosphofructokinase / diphosphate-dependent phosphofructokinase: CI960_20400.
  D-Fructose 1,6-bisphosphate => D-Fructose 6-phosphate. D-Fructose 1,6-bisphosphate + H2O <=> D-Fructose 6-phosphate + Orthophosphate (R00762, EC 3.1.3.11). Catalysed by fructose-1,6-bisphosphatase III: CI960_01510.
  D-Fructose 6-phosphate <=> D-Fructose 1,6-bisphosphate. Diphosphate + D-Fructose 6-phosphate <=> Orthophosphate + D-Fructose 1,6-bisphosphate (R00764, EC 2.7.1.90). Catalysed by diphosphate-dependent phosphofructokinase: CI960_11845; ATP-dependent phosphofructokinase / diphosphate-dependent phosphofructokinase: CI960_20400.
  D-Fructose 1,6-bisphosphate <=> D-Glyceraldehyde 3-phosphate. D-Fructose 1,6-bisphosphate <=> Glycerone phosphate + D-Glyceraldehyde 3-phosphate (R01068, EC 4.1.2.13). Catalysed by fructose-bisphosphate aldolase, class II: fba (CI960_14825); fructose-bisphosphate aldolase, class I: CI960_00625, CI960_11645.
  D-Glyceraldehyde 3-phosphate <=> Glycerone phosphate (R01015, EC 5.3.1.1). Catalysed by triosephosphate isomerase (TIM): CI960_19710.
  D-Fructose 1-phosphate <=> Glycerone phosphate + D-Glyceraldehyde (R02568, EC 4.1.2.13). Catalysed by fructose-bisphosphate aldolase, class II: fba; fructose-bisphosphate aldolase, class I: CI960_00625, CI960_11645.
  1,4-beta-D-Mannan => D-Mannose. 1,4-beta-D-Mannan + (n-1) H2O <=> n D-Mannose (R01332, EC 3.2.1.78). Catalysed by mannan endo-1,4-beta-mannosidase: CI960_03410.
  Fructan => D-Fructose. Fructan(n+1) + H2O <=> D-Fructose + Fructan(n) (R00879, EC 3.2.1.80). Catalysed by fructan beta-fructosidase: CI960_22960.
  L-Rhamnose <=> L-Rhamnulose (R02437, EC 5.3.1.14). Catalysed by L-rhamnose isomerase: CI960_10780.
  L-Rhamnulose => L-Rhamnulose 1-phosphate. ATP + L-Rhamnulose <=> ADP + L-Rhamnulose 1-phosphate (R03014, EC 2.7.1.5). Catalysed by rhamnulokinase: CI960_10785.
  L-Rhamnulose 1-phosphate => (S)-Lactaldehyde + Glycerone phosphate. L-Rhamnulose 1-phosphate <=> Glycerone phosphate + (S)-Lactaldehyde (R02263, EC 4.1.2.19). Catalysed by rhamnulose-1-phosphate aldolase: CI960_10770.
  alpha-D-Glucose <=> D-Fructose (R00878, EC 5.3.1.5). Catalysed by xylose isomerase: xylA (CI960_07835).
  D-Allose 6-phosphate <=> D-Allulose 6-phosphate (R09030, EC 5.3.1.6). Catalysed by ribose 5-phosphate isomerase B: rpiB (CI960_06295).

Modules complete in this genome
  GDP-L-Fuc biosynthesis, GDP-Man => GDP-L-Fuc (M01016)
  GDP-Man biosynthesis, Man => GDP-Man (M01015)
  GDP-Man biosynthesis, Fru-6P => GDP-Man (M01000)
